putrescine biosynthesis II

Organism: Zea mays CML277
Source: MaizeGDB_E2P2_CML277 E2P2 pathway table (computationally predicted pathway/genome database)

Reactions in order:
1. L-arginine + H+ => agmatine + CO2 (EC 4.1.1.19; ARGDECARBOX-RXN; location: periplasm (sensu Gram-negative Bacteria), cytosol)
   enzyme: arginine decarboxylase, encoded by Zm00024ab029330, Zm00024ab065460, Zm00024ab188610, Zm00024ab204320, Zm00024ab386410
2. H2O + agmatine => ammonium + N-carbamoylputrescine (EC 3.5.3.12; AGMATINE-DEIMINASE-RXN)
   enzyme: agmatine deiminase, encoded by Zm00024ab434680
3. 2 H+ + N-carbamoylputrescine + H2O => putrescine + CO2 + ammonium (EC 3.5.1.53; N-CARBAMOYLPUTRESCINE-AMIDASE-RXN)
   enzyme: N-carbamoylputrescine amidase, encoded by Zm00024ab247010

Genes (7): Zm00024ab029330, Zm00024ab065460, Zm00024ab188610, Zm00024ab204320, Zm00024ab386410, Zm00024ab434680, Zm00024ab247010

Identifier: PWY-43
Pathway class: Putrescine Biosynthesis
Part of: superpathway of polyamine biosynthesis II
Linked pathways: putrescine -> spermidine biosynthesis I
Evidence in the reference record: computational

Summary (from the reference record of this pathway):
General Information: The polyamines (the most common of which are putrescine, spermidine and spermine) are a group of positively charged organic polycations that are involved in many biological processes, including binding to nucleic acids, stabilizing membranes, and stimulating several enzymes. In plants, polyamines have been involved in senescence and morphogenesis [PMID 11537482]. Their specific molecular functions in vivo are however not yet fully understood. putrescine and spermidine are found in all life forms, and spermine is found mostly in eukaryotes. putrescine is formed from L-arginine by arginine decarboxylase (ADC) (this pathway or, putatively, via putrescine biosynthesis I). [Note: putrescine can also be formed directly from L-ornithine by ornithine decarboxylase (ODC; EC 4.1.1.7). However, it has been shown in the literature that Arabidopsis thaliana most likely lacks enzymes catalyzing reaction EC 4.1.1.17 [PMID 11576438] (but is present in other plant species).] There are two flavors of the ADC pathway. In both cases L-arginine is first converted to agmatine by a biosynthetic arginine decarboxylase. However, in enterobacteria and mycobacteria agmatine is converted directly to putrescine by the enzyme agmatinase (this pathway), while in higher plants, Pseudomonas spp., Aeromonas spp., and lactic bacteria, agmatine is first hydrolyzed by agmatine deiminase into N-carbamoylputrescine and ammonia, and putrescine is formed by removal of the ureido group from N-carbamoylputrescine by the enzyme N-carbamoylputrescine amidohydrolase (this pathway).
